Organism: Zostera marina
Source: MapMan bin assignment (PLAZA 5.0)

PRC2 complex (19):
Zosma01g00610 Zosma01g06890 Zosma01g19730 Zosma02g02510 Zosma02g18570 Zosma03g23820 Zosma04g21980 Zosma05g17550 Zosma05g20780 Zosma05g25400 Zosma05g30470 Zosma05g31380 Zosma05g32690 Zosma06g02290 Zosma06g04910 Zosma06g04920 Zosma06g07470 Zosma06g08330 Zosma154g00100

MapMan bin: Chromatin organisation > post-translational histone modification > histone lysine methylation > class-I histone methyltransferase activities
Identifier: 12.3.3.2
Parent bin: Chromatin organisation > post-translational histone modification > histone lysine methylation
Child terms with annotated genes: Chromatin organisation > post-translational histone modification > histone lysine methylation > class-I histone methyltransferase activities > PRC2 histone methylation complex (19)
